# altered folate cycle metabolic pathway

Organism: Pan paniscus
Source: Rat Genome Database Pathway Ontology annotations
Evidence codes: ISO sequence orthology

Genes annotated directly (8):
- ALDH1L1 (aldehyde dehydrogenase 1 family member L1): ISO PMID:22353665
- DHFR (dihydrofolate reductase): ISO PMID:22108709
- FOLR1 (folate receptor alpha): ISO PMID:22108709
- MTHFD1 (methylenetetrahydrofolate dehydrogenase, cyclohydrolase and formyltetrahydrofolate synthetase 1): ISO PMID:22108709
- MTHFR (methylenetetrahydrofolate reductase): ISO PMID:22108709
- MTR (5-methyltetrahydrofolate-homocysteine methyltransferase): ISO PMID:22108709
- MTRR (5-methyltetrahydrofolate-homocysteine methyltransferase reductase): ISO PMID:22108709
- SLC46A1 (solute carrier family 46 member 1): ISO PMID:22108709

Identifier: PW:0001208
Parent terms: is a altered folate metabolic pathway; is a folate cycle metabolic pathway
